Type IV secretion system in Desulfonema limicola 5ac10

Genome GCF_017377355.1 (Thermodesulfobacteriota); 3 of 18 orthologous groups present.

- VirB4, Type IV secretion system ATPase VirB4 (COG3451): dnl_RS03310 (WP_207690350.1, 778 aa), dnl_RS04780 (WP_207690627.1, 819 aa)
- VirD4, Type IV secretion/DNA transfer system ATPase VirD4/TraG/TraD (COG3505): dnl_RS03050 (WP_207690302.1, 452 aa), dnl_RS04380 (WP_207690549.1, 452 aa), dnl_RS28750 (WP_207689642.1, 452 aa)
- TraF, Type IV secretion/DNA transfer system protease TraF (COG4959): dnl_RS03320 (WP_207690352.1, 201 aa), dnl_RS04790 (WP_207690629.1, 201 aa)
Not found in this genome: VirB1 (COG6031), VirB2 (COG3838), VirB3 (COG3702), VirB5 (COG6032), VirB6 (COG3704), VirB7 (COG6033), VirB8 (COG3736), VirB9 (COG3504), VirB10 (COG2948), VirB11 (COG0630), VirD2 (COG3843), VirJ (COG3946), TrbD (COG5268), TrbF (COG3701), TrbL (COG3846)
